Protein biosynthesis > ribosome biogenesis > small ribosomal subunit (SSU) > SSU proteome > component RPS27a
Capsicum annuum, MapMan bin assignment (PLAZA 5.0)

Identifier: 17.1.3.1.29
Parent bin: Protein biosynthesis > ribosome biogenesis > small ribosomal subunit (SSU) > SSU proteome

Genes assigned to this bin (3):
- CAN.G484.82
- CAN.G484.90
- CAN.G100.26
